Lipoprotein biosynthesis (signal peptide cleavage) in Brachybacterium aquaticum

Class: Protein modification. Proteins placed by automatic annotation (unreviewed entries).

Other members. Genes: lspA (HNR70_001802, A0A841A9V1)
